One subsystem of Path2Models BMID000000140258, a genome-scale metabolic model of Branchiostoma floridae: 8 reactions and 7 genes.
The model assigns no subsystems; reactions are grouped by the KEGG pathway of their KEGG reaction, so a group may be only a fragment of its pathway. Arrows are two-way because the pipeline did not curate directions.

- H(+) + meso-2,6-diaminopimelic acid dizwitterion ⇌ CO(2) + L-lysinium(1+) in the intracellular. meso-2,6-diaminoheptanedioate carboxy-lyase (L-lysine-forming) (EC 4.1.1.20), encoded by BRAFLDRAFT_118823.
- H2O + L-saccharopine + NAD(+) ⇌ H(+) + NADH(2-) + 2-oxoglutarate + L-lysinium(1+) in the intracellular. N6-(L-1,3-Dicarboxypropyl)-L-lysine:NAD+ oxidoreductase (L-lysine-forming) (EC 1.5.1.7), encoded by BRAFLDRAFT_126942.
- 2-oxoglutarate + L-2-aminoadipate ⇌ 2-oxoadipate(2-) + L-glutamate in the intracellular. L-2-aminoadipate:2-oxoglutarate aminotransferase (EC 2.6.1.39), encoded by BRAFLDRAFT_63603 or BRAFLDRAFT_69573.
- H2O + L-saccharopine + NADP(+) ⇌ H(+) + allysine zwitterion + NADPH + L-glutamate in the intracellular. N6-(L-1,3-Dicarboxypropyl)-L-lysine:NADP+ oxidoreductase (EC 1.5.1.10, 1.5.1.9), encoded by BRAFLDRAFT_126942.
- H(+) + alpha-Aminoadipoyl-S-acyl enzyme + NADPH ⇌ allysine zwitterion + NADP(+) + Holo-Lys2 in the intracellular. L-2-Aminoadipate-6-semialdehyde:NAD(P)+ 6-oxidoreductase (EC 1.2.1.31), encoded by BRAFLDRAFT_114917.
- L-Aminoadipate_adenylate + Holo-Lys2 ⇌ H(+) + AMP + alpha-Aminoadipoyl-S-acyl enzyme in the intracellular. L-2-Aminoadipate-6-semialdehyde:NAD(P)+ 6-oxidoreductase (EC 1.2.1.31), encoded by BRAFLDRAFT_114917.
- H(+) + L-2-aminoadipate + ATP ⇌ diphosphate(3-) + L-Aminoadipate_adenylate in the intracellular. L-2-aminoadipate-6-semialdehyde:NAD(P)+ 6-oxidoreductase (EC 1.2.1.31), encoded by BRAFLDRAFT_114917.
- H2O + but-1-ene-1,2,4-tricarboxylate ⇌ (2R)-homocitrate in the intracellular. 2-Hydroxybutane-1,2,4-tricarboxylate hydro-lyase (EC 4.2.1.114, 4.2.1.36, 4.2.1.79), encoded by BRAFLDRAFT_121463 or BRAFLDRAFT_68131.

Genes: BRAFLDRAFT_118823, BRAFLDRAFT_114917, BRAFLDRAFT_63603, BRAFLDRAFT_69573, BRAFLDRAFT_121463, BRAFLDRAFT_68131, BRAFLDRAFT_126942

Subsystem: Lysine biosynthesis